Heme O biosynthesis in Shewanella violacea DSS12

Class: Porphyrin-containing compound metabolism. Proteins placed by automatic annotation (unreviewed entries).

Sub-pathway: heme O from protoheme
Step 1 of 1: heme o synthase (EC 2.5.1.141). Genes: cyoE-1 (SVI_0182, D4ZDN1), cyoE-2 (SVI_4323, D4ZFD0)
  heme b + (2E,6E)-farnesyl diphosphate + H2O = Fe(II)-heme o + diphosphate [RHEA:28070]
